Pathway: Vasopressin-regulated water reabsorption - Mus musculus (house mouse)
KEGG pathway mmu04962
Organism: Mus musculus (house mouse) (Eukaryotes > Animals > Mammals > Rodents)
Class: Organismal Systems > Excretory system

In the kidney, the antidiuretic hormone vasopressin (AVP) is a critical regulator of water homeostasis by controlling the water movement from lumen to the interstitium for water reabsorption and adjusting the urinary water excretion. In normal physiology, AVP is secreted into the circulation by the posterior pituitary gland, in response to an increase in serum osmolality or a decrease in effective circulating volume. When reaching the kidney, AVP binds to V2 receptors on the basolateral surface of the collecting duct epithelium, triggering a G-protein-linked signaling cascade, which leads to water channel aquaporin-2 (AQP2) vesicle insertion into the apical plasma membrane. This results in higher water permeability in the collecting duct and, driven by an osmotic gradient, pro-urinary water then passes the membrane through AQP2 and leaves the cell on the basolateral side via AQP3 and AQP4 water channels, which are constitutively expressed on the basolateral side of these cells. When isotonicity is restored, reduced blood AVP levels results in AQP2 internalization, leaving the apical membrane watertight again.

[Interactions and regulation]
Key: -> activation, -| inhibition, => induced expression, =| repressed expression, --- binding, -+- dissociation, ..> indirect effect, -/- lost interaction, ... state change.
Vamp2 --- Stx4a
Avp -> Avpr2
Avpr2 -> Gnas
Gnas -> Adcy3/Adcy6/Adcy9
Adcy3/Adcy6/Adcy9 -> 3',5'-Cyclic AMP
3',5'-Cyclic AMP -> Prkaca/Prkacb/Prkx
Prkaca/Prkacb/Prkx -> Arhgdib/Arhgdia; Creb1 group (Creb1, Creb3, Creb3l2, Creb3l3, Creb5, Creb3l1, Creb3l4)
Prkaca/Prkacb/Prkx -> Aqp2 (phosphorylation)
Creb1 group => Aqp2

[Genes]
Adcy3 (104111): adenylate cyclase type 3 isoform 1 [K08043; EC 4.6.1.1]
Dync2h1 (110350): cytoplasmic dynein 2 heavy chain 1 isoform 1 [K10414]
Adcy6 (11512): adenylate cyclase type 6 isoform 2 [K08046; EC 4.6.1.1]
Adcy9 (11515): adenylate cyclase type 9 isoform 1 [K08049; EC 4.6.1.1]
Aqp2 (11827): aquaporin-2 [K09865]
Aqp3 (11828): aquaporin-3 [K09876]
Aqp4 (11829): aquaporin-4 isoform M23 [K09866]
Arhgdib (11857): rho GDP-dissociation inhibitor 2 isoform 1 [K12462]
Avp (11998): vasopressin-neurophysin 2-copeptin preproprotein [K05242]
Avpr2 (12000): vasopressin V2 receptor isoform a [K04228]
Creb1 (12912): cyclic AMP-responsive element-binding protein 1 isoform A [K05870]
Creb3 (12913): cyclic AMP-responsive element-binding protein 3 [K09048]
Dctn1 (13191): dynactin subunit 1 isoform 1 [K04648]
Dync1h1 (13424): cytoplasmic dynein 1 heavy chain 1 [K10413]
Dync1i1 (13426): cytoplasmic dynein 1 intermediate chain 1 isoform 1 [K10415]
Dync1i2 (13427): cytoplasmic dynein 1 intermediate chain 2 isoform 5 [K10415]
Arhgdig (14570): rho GDP-dissociation inhibitor 3 [K12462]
Gnas (14683): protein GNAS isoform XLas [K04632]
Nsf (18195): vesicle-fusing ATPase [K06027; EC 3.6.4.6]
Prkaca (18747): cAMP-dependent protein kinase catalytic subunit alpha isoform 1 [K04345; EC 2.7.11.11]
Prkacb (18749): cAMP-dependent protein kinase catalytic subunit beta isoform 1 [K04345; EC 2.7.11.11]
Arhgdia (192662): rho GDP-dissociation inhibitor 1 [K12462]
Rab11b (19326): ras-related protein Rab-11B [K07905]
Rab5b (19344): ras-related protein Rab-5B [K07888]
Rab5c (19345): ras-related protein Rab-5C isoform 1 [K07889]
Creb3l2 (208647): cyclic AMP-responsive element-binding protein 3-like protein 2 [K09048]
Creb3l3 (208677): cyclic AMP-responsive element-binding protein 3-like protein 3 [K09048]
Stx4a (20909): syntaxin-4 isoform 1 [K13502]
Dync2li1 (213575): cytoplasmic dynein 2 light intermediate chain 1 [K10417]
Vamp2 (22318): vesicle-associated membrane protein 2 [K13504]
Dctn6 (22428): dynactin subunit 6 isoform 2 [K10428]
Creb5 (231991): cyclic AMP-responsive element-binding protein 5 isoform 1 [K09047]
Dync1li2 (234663): cytoplasmic dynein 1 light intermediate chain 2 [K10416]
Dync1li1 (235661): cytoplasmic dynein 1 light intermediate chain 1 [K10416]
Creb3l1 (26427): cyclic AMP-responsive element-binding protein 3-like protein 1 [K09048]
Rab5a (271457): ras-related protein Rab-5A [K07887]
BC048507 (408058): dynein light chain LC8-type 1-like [K10418]
Rab11a (53869): ras-related protein Rab-11A [K07904]
Dynll1 (56455): dynein light chain 1, cytoplasmic [K10418]
Dctn5 (59288): dynactin subunit 5 [K10427]
Dctn4 (67665): dynactin subunit 4 isoform 2 [K10426]
Dynll2 (68097): dynein light chain 2, cytoplasmic [K10418]
Dctn2 (69654): dynactin subunit 2 isoform 3 [K10424]
Creb3l4 (78284): cyclic AMP-responsive element-binding protein 3-like protein 4 isoform 1 [K09048]
